Organism: Dinghuibacter silviterrae. Proteins placed by automatic annotation (unreviewed entries).

Sub-pathway: thiamine diphosphate from thiamine phosphate
Step 1 of 1: thiamine-phosphate kinase (EC 2.7.4.16). Genes: thiL (EDB95_0586, A0A4R8DQJ9)
  thiamine phosphate + ATP = thiamine diphosphate + ADP [RHEA:15913]

Pathway: thiamine diphosphate biosynthesis (cofactor biosynthesis) in Dinghuibacter silviterrae.
